# Protein translocation > endoplasmic reticulum > co-translational insertion system > accessory component TPR7

Organism: Saccharum spontaneum
Source: MapMan bin assignment (PLAZA 5.0)

Genes assigned to this bin (4):
- Sspon.02G0042340-1T
- Sspon.02G0042340-1B
- Sspon.02G0042340-1P
- Sspon.02G0042340-2C

Identifier: 23.3.1.6
Parent bin: Protein translocation > endoplasmic reticulum > co-translational insertion system
